Providencia stuartii CAVP490

Carbohydrate-active enzymes of this genome, by CAZy family (locus or protein name [GenBank protein]).
Taxonomy ID: 588
Lineage: cellular organisms; Bacteria; Pseudomonadati; Pseudomonadota; Gammaproteobacteria; Enterobacterales; Morganellaceae; Providencia
Glycoside Hydrolases (GH) in 28 proteins; GlycosylTransferases (GT) in 36 proteins; Carbohydrate Esterases (CE) in 3 proteins; Auxiliary Activitys (AA) in 3 proteins; Carbohydrate-Binding Modules (CBM) in 4 proteins

GH1 (2): P2E05_17635 [WER25981.1]; P2E05_05825 (AscB) [WER27505.1]
GH2 (1): P2E05_05815 (UidA) [WER27503.1]
GH3 (2): P2E05_08640 (NagZ) [WER28022.1]; P2E05_19535 [WER26318.1]
GH4 (1): P2E05_15330 [WER25555.1]
GH6 (1): P2E05_08230 [WER27946.1]
GH15 (1): P2E05_00855 [WER26565.1]
GH18 (3): P2E05_06175 [WER27573.1]; P2E05_12725 [WER25086.1]; P2E05_12055 [WER24963.1]
GH20 (2): P2E05_05115 [WER27369.1]; P2E05_13985 [WER25320.1]
GH23 (4): P2E05_03345 (SltY) [WER27040.1]; P2E05_07175 (MltF) [WER28241.1]; P2E05_04395 (MltC) [WER27240.1]; P2E05_11755 [WER24905.1]
GH23+CBM50+CBM50 (1): P2E05_03920 (MltD) [WER27152.1]
GH24 (1): P2E05_07070 [WER27738.1]
GH32 (1): P2E05_05185 [WER28226.1]
GH65 (1): P2E05_04865 [WER27321.1]
GH73 (2): P2E05_02085 [WER26801.1]; P2E05_12865 (FlgJ) [WER25113.1]
GH102 (1): P2E05_15980 (MltA) [WER25679.1]
GH103 (1): P2E05_10625 [WER24694.1]
GHnc (2): P2E05_03210 [WER27014.1]; P2E05_08600 (MltG) [WER28014.1]
GT2 (8): P2E05_19605 [WER26331.1]; P2E05_02700 [WER26916.1]; P2E05_04150 (BcsA) [WER27195.1]; P2E05_19620 [WER26334.1]; P2E05_17535 [WER25964.1]; P2E05_17495 [WER25958.1]; P2E05_17505 [WER25960.1]; P2E05_11650 (ArnC) [WER24886.1]
GT4 (4): P2E05_19615 [WER26333.1]; P2E05_19780 [WER26365.1]; P2E05_19755 [WER26360.1]; P2E05_17510 [WER25961.1]
GT5 (1): P2E05_00860 (GlgA) [WER26566.1]
GT8 (3): P2E05_19760 [WER26361.1]; P2E05_19770 (WaaO) [WER26363.1]; P2E05_19750 [WER26359.1]
GT9 (3): P2E05_19710 (RfaF) [WER26351.1]; P2E05_19785 (RfaQ) [WER26366.1]; P2E05_19715 (RfaC) [WER26352.1]
GT19 (1): P2E05_15390 (LpxB) [WER25566.1]
GT26 (1): P2E05_18855 (WecG) [WER26202.1]
GT28 (1): P2E05_06320 (MurG) [WER27601.1]
GT30 (1): P2E05_19730 (WaaA) [WER26355.1]
GT35 (1): P2E05_05975 (GlgP) [WER27533.1]
GT51 (4): P2E05_00420 (MrcA) [WER26483.1]; P2E05_05465 (MrcB) [WER27437.1]; P2E05_07305 (PbpC) [WER27780.1]; P2E05_16805 (MtgA) [WER25828.1]
GT56 (1): P2E05_18865 [WER26204.1]
GT81 (1): P2E05_06115 [WER27561.1]
GT83 (2): P2E05_02140 (ArnT) [WER26811.1]; P2E05_11635 (ArnT) [WER24883.1]
GT119 (2): P2E05_06315 (FtsW) [WER27600.1]; P2E05_15145 (MrdB) [WER25525.1]
GT121 (2): P2E05_19745 [WER26358.1]; P2E05_19765 (RfaL) [WER26362.1]
CE9 (2): P2E05_01490 (NagA) [WER26688.1]; P2E05_14960 (NagA) [WER25497.1]
CE11 (1): P2E05_06350 (LpxC) [WER27606.1]
AA10 (3): P2E05_09805 [WER24538.1]; P2E05_11715 [WER24897.1]; P2E05_11110 [WER24785.1]
CBM48+GH13 (1): P2E05_00865 (GlgB) [WER26567.1]
CBM50 (2): P2E05_04930 (NlpD) [WER27334.1]; P2E05_10745 (MepM) [WER24716.1]